Carbohydrate-active enzymes of one genome, by CAZy family (locus or protein name [GenBank protein]).
Glycoside Hydrolases (GH) in 45 proteins; GlycosylTransferases (GT) in 64 proteins; Polysaccharide Lyases (PL) in 1 proteins; Carbohydrate Esterases (CE) in 20 proteins; Carbohydrate-Binding Modules (CBM) in 4 proteins

GH2
  AB431_06055 [AKK26327.1]
  AB431_16420 [AKK30597.1]
GH3
  AB431_01960 [AKK25678.1]
GH5
  AB431_09420 [AKK30382.1]
  AB431_05450 [AKK26224.1]
GH6
  AB431_01815 [AKK25656.1]
GH13
  AB431_22100 [AKK28918.1]
  AB431_23890 [AKK29207.1]
  AB431_13875 [AKK27586.1]
  AB431_16775 [AKK28060.1]
  AB431_20665 [AKK28686.1]
GH15
  AB431_10000 [AKK26952.1]
  AB431_19985 [AKK28577.1]
GH16
  AB431_02570 [AKK30179.1]
  AB431_07770 [AKK26609.1]
  AB431_05920 [AKK30271.1]
  AB431_04785 [AKK26122.1]
GH38
  AB431_05335 [AKK30263.1]
GH57
  AB431_10145 [AKK26976.1]
GH63
  AB431_29155 [AKK30074.1]
GH65
  AB431_07040 [AKK26488.1]
  AB431_21310 [AKK28784.1]
GH76
  AB431_02890 [AKK25824.1]
GH77
  AB431_17140 [AKK28119.1]
  AB431_23180 [AKK29095.1]
GH130
  AB431_04930 [AKK26145.1]
GH178
  AB431_14930 [AKK27760.1]
GH183
  AB431_09040 [AKK26807.1]
  AB431_19210 [AKK28449.1]
  AB431_19510 [AKK28498.1]
  AB431_27380 [AKK30908.1]
GHnc
  AB431_23045 [AKK29070.1]
  AB431_28610 [AKK30948.1]
  AB431_07775 [AKK30322.1]
  AB431_20300 [AKK28626.1]
  AB431_23230 [AKK29103.1]
  AB431_23535 [AKK29154.1]
  AB431_20305 [AKK28627.1]
  AB431_21220 [AKK28767.1]
  AB431_15890 [AKK27924.1]
  AB431_28715 [AKK30000.1]
GT1
  AB431_22375 [AKK28965.1]
  AB431_22505 [AKK28982.1]
  AB431_11190 [AKK27151.1]
  AB431_22460 [AKK28976.1]
  AB431_11695 [AKK27235.1]
  AB431_11370 [AKK27181.1]
  AB431_15970 [AKK27935.1]
  AB431_22420 [AKK28972.1]
  AB431_03495 [AKK25921.1]
  AB431_22435 [AKK28974.1]
  AB431_13695 [AKK27553.1]
GT2
  AB431_07755 [AKK26606.1]
  AB431_07750 [AKK30321.1]
  AB431_07760 [AKK26607.1]
  AB431_27955 [AKK29881.1]
  AB431_07840 [AKK30323.1]
  AB431_28115 [AKK29906.1]
  AB431_04110 [AKK30230.1]
  AB431_27810 [AKK29858.1]
  AB431_26010 [AKK29554.1]
  AB431_26915 [AKK29710.1]
  AB431_07030 [AKK26486.1]
  AB431_05565 [AKK26246.1]
  AB431_12485 [AKK30476.1]
  AB431_14820 [AKK27743.1]
GT4
  AB431_10140 [AKK26975.1]
  AB431_03770 [AKK30217.1]
  AB431_04920 [AKK26143.1]
  AB431_23215 [AKK29101.1]
  AB431_16640 [AKK30605.1]
  AB431_03800 [AKK25968.1]
  AB431_18760 [AKK28384.1]
  AB431_04310 [AKK30233.1]
  AB431_14940 [AKK27762.1]
  AB431_23130 [AKK29087.1]
  AB431_03125 [AKK25859.1]
  AB431_05235 [AKK26194.1]
  AB431_03830 [AKK25973.1]
  AB431_03835 [AKK30220.1]
  AB431_23235 [AKK29104.1]
  AB431_12530 [AKK27360.1]
  AB431_05250 [AKK26196.1]
  AB431_01905 [AKK25670.1]
GT20
  AB431_26150 [AKK29578.1]
GT26
  AB431_05205 [AKK26189.1]
GT28
  AB431_18615 [AKK30654.1]
GT35
  AB431_22095 [AKK28917.1]
  AB431_16160 [AKK27962.1]
GT39
  AB431_23690 [AKK30809.1]
GT51
  AB431_27110 [AKK29742.1]
  AB431_29095 [AKK30064.1]
  AB431_28305 [AKK29936.1]
GT53
  AB431_28000 [AKK29888.1]
  AB431_28010 [AKK29890.1]
  AB431_28005 [AKK29889.1]
GT81
  AB431_23145 [AKK29090.1]
GT83
  AB431_18045 [AKK28269.1]
GT85
  AB431_27995 [AKK29887.1]
GT87
  AB431_06735 (fragment) [AKK26436.1]
  AB431_18715 [AKK28377.1]
GT89
  AB431_28100 [AKK30928.1]
GT119
  AB431_18620 [AKK30655.1]
  AB431_00140 [AKK25393.1]
GT121
  AB431_03810 [AKK25970.1]
PL12
  AB431_05225 [AKK30259.1]
CE1
  AB431_09705 [AKK26905.1]
  AB431_28085 [AKK29901.1]
  AB431_08825 [AKK30360.1]
  AB431_28565 [AKK30946.1]
  AB431_16785 [AKK30611.1]
  AB431_28090 [AKK29902.1]
  AB431_28095 [AKK29903.1]
CE4
  AB431_06360 [AKK26377.1]
CE5
  AB431_15945 [AKK30574.1]
  AB431_01060 [AKK25531.1]
  AB431_23390 [AKK30798.1]
  AB431_23400 [AKK29131.1]
  AB431_09020 [AKK26803.1]
  AB431_23405 [AKK29132.1]
  AB431_23395 [AKK30799.1]
  AB431_26260 [AKK30880.1]
  AB431_26230 [AKK29591.1]
CE9
  AB431_28555 [AKK29975.1]
CE14
  AB431_06285 [AKK26362.1]
  AB431_23300 (fragment) [AKK30795.1]
CBM48+GH13
  AB431_22105 [AKK28919.1]
  AB431_13880 [AKK27587.1]
  AB431_13870 [AKK27585.1]
  AB431_01075 [AKK25534.1]

Together, these records describe Mycobacterium sp. EPa45.